One subsystem of Gut microbiome atlas model msp_1092, a genome-scale metabolic model of unclassified Sutterellaceae (metagenomic species pangenome msp_1092): 3 reactions.
The model file names no subsystems; reactions are grouped by the subsystem or pathway that their identifiers have in BiGG, VMH, KEGG or MetaCyc, so a group may be only a fragment of its pathway.

- 3 NADPH + 4 H+ + Sulfite → 3 H2O + 3 NADP + H2S in the cytosol. hydrogen-sulfide:NADP+ oxidoreductase (EC 1.8.1.2, 1.8.2.2), no gene assigned.
- H2O + Homocysteine → NH3 + 2-Oxobutyrate + H2S in the cytosol. L-Homocysteine hydrogen-sulfide-lyase (deaminating) (EC 4.4.1.2), no gene assigned.
- Sulfite + Thiocyanate → HCN + H2S2O3 in the cytosol. thiosulfate:cyanide sulfurtranserase (EC 2.8.1.1), no gene assigned.

Subsystem: Sulfur metabolism